Ribosome - Cellulomonas fengjieae
KEGG pathway cfen03010
Organism: Cellulomonas fengjieae (Prokaryotes > Bacteria > Actinomycetota > Cellulomonas)
Projected from a reference pathway through KEGG orthologs, so not all of it need apply to this organism.
Class: Genetic Information Processing > Translation

Genes:
- rpsA (KG102_08410): 30S ribosomal protein S1 [K02945]
- rpsB (KG102_06515): 30S ribosomal protein S2 [K02967]
- rpsC (KG102_13410): 30S ribosomal protein S3 [K02982]
- rpsD (KG102_09390): 30S ribosomal protein S4 [K02986]
- rpsE (KG102_13355): 30S ribosomal protein S5 [K02988]
- rpsF (KG102_18545): 30S ribosomal protein S6 [K02990]
- rpsG (KG102_13465): 30S ribosomal protein S7 [K02992]
- rpsH (KG102_13370): 30S ribosomal protein S8 [K02994]
- rpsI (KG102_13250): 30S ribosomal protein S9 [K02996]
- rpsJ (KG102_13445): 30S ribosomal protein S10 [K02946]
- rpsK (KG102_13305): 30S ribosomal protein S11 [K02948]
- rpsL (KG102_13470): 30S ribosomal protein S12 [K02950]
- rpsM (KG102_13310): 30S ribosomal protein S13 [K02952]
- KG102_13375: type Z 30S ribosomal protein S14 [K02954]
- rpsO (KG102_06700): 30S ribosomal protein S15 [K02956]
- rpsP (KG102_06445): 30S ribosomal protein S16 [K02959]
- rpsQ (KG102_13395): 30S ribosomal protein S17 [K02961]
- rpsR (KG102_18535): 30S ribosomal protein S18 [K02963]
- rpsS (KG102_13420): 30S ribosomal protein S19 [K02965]
- rpsT (KG102_11250): 30S ribosomal protein S20 [K02968]
- rplA (KG102_13515): 50S ribosomal protein L1 [K02863]
- rplB (KG102_13425): 50S ribosomal protein L2 [K02886]
- rplC (KG102_13440): 50S ribosomal protein L3 [K02906]
- rplD (KG102_13435): 50S ribosomal protein L4 [K02926]
- rplE (KG102_13380): 50S ribosomal protein L5 [K02931]
- rplF (KG102_13365): 50S ribosomal protein L6 [K02933]
- rplL (KG102_13485): 50S ribosomal protein L7/L12 [K02935]
- rplI (KG102_18530): 50S ribosomal protein L9 [K02939]
- rplJ (KG102_13490): 50S ribosomal protein L10 [K02864]
- rplK (KG102_13520): 50S ribosomal protein L11 [K02867]
- rplM (KG102_13255): 50S ribosomal protein L13 [K02871]
- rplN (KG102_13390): 50S ribosomal protein L14 [K02874]
- rplO (KG102_13345): 50S ribosomal protein L15 [K02876]
- rplP (KG102_13405): 50S ribosomal protein L16 [K02878]
- rplQ (KG102_13295): 50S ribosomal protein L17 [K02879]
- rplR (KG102_13360): 50S ribosomal protein L18 [K02881]
- rplS (KG102_06465): 50S ribosomal protein L19 [K02884]
- rplT (KG102_07270): 50S ribosomal protein L20 [K02887]
- rplU (KG102_11510): 50S ribosomal protein L21 [K02888]
- rplV (KG102_13415): 50S ribosomal protein L22 [K02890]
- rplW (KG102_13430): 50S ribosomal protein L23 [K02892]
- rplX (KG102_13385): 50S ribosomal protein L24 [K02895]
- KG102_03020: 50S ribosomal protein L25/general stress protein Ctc [K02897]
- rpmA (KG102_11505): 50S ribosomal protein L27 [K02899]
- rpmB (KG102_11615): 50S ribosomal protein L28 [K02902]
- KG102_13400: 50S ribosomal protein L29 [K02904]
- rpmD (KG102_13350): 50S ribosomal protein L30 [K02907]
- rpmE (KG102_03940): 50S ribosomal protein L31 [K02909]
- rpmF (KG102_11565): 50S ribosomal protein L32 [K02911]
- rpmG (KG102_13605): 50S ribosomal protein L33 [K02913]
- rpmH (KG102_18665): 50S ribosomal protein L34 [K02914]
- rpmI (KG102_07265): 50S ribosomal protein L35 [K02916]
- rpmJ (KG102_13315): 50S ribosomal protein L36 [K02919]
- KG102_04075: 16S ribosomal RNA [K01977]
- KG102_07365: 16S ribosomal RNA [K01977]
- KG102_04080: 23S ribosomal RNA [K01980]
- KG102_07370: 23S ribosomal RNA [K01980]
- rrf (KG102_04085): 5S ribosomal RNA [K01985]
- rrf (KG102_07375): 5S ribosomal RNA [K01985]
